L-tryptophan biosynthesis in Segnochrobactrum spirostomi

Class: Amino-acid biosynthesis. Proteins placed by automatic annotation (unreviewed entries).

Sub-pathway: L-tryptophan from chorismate
Step 1 of 5: anthranilate synthase (EC 4.1.3.27). Genes: F0357_17125 (A0A6A7Y7M7)
  chorismate + L-glutamine = anthranilate + pyruvate + L-glutamate + H(+) [RHEA:21732]
Step 2 of 5: anthranilate phosphoribosyltransferase (EC 2.4.2.18). Genes: trpD (F0357_04350, A0A6A7XZL1)
  N-(5-phospho-beta-D-ribosyl)anthranilate + diphosphate = 5-phospho-alpha-D-ribose 1-diphosphate + anthranilate [RHEA:11768]
Step 3 of 5: phosphoribosylanthranilate isomerase (EC 5.3.1.24). Genes: trpF (F0357_09635, A0A6A7Y5B9)
  N-(5-phospho-beta-D-ribosyl)anthranilate = 1-(2-carboxyphenylamino)-1-deoxy-D-ribulose 5-phosphate [RHEA:21540]
Step 4 of 5: indole-3-glycerol-phosphate synthase (EC 4.1.1.48). Genes: trpC (F0357_04355, A0A6A7XZZ4)
  1-(2-carboxyphenylamino)-1-deoxy-D-ribulose 5-phosphate + H(+) = (1S,2R)-1-C-(indol-3-yl)glycerol 3-phosphate + CO2 + H2O [RHEA:23476]
Step 5 of 5: tryptophan synthase (EC 4.2.1.20). Genes: trpA (F0357_09625, A0A6A7Y1F4), trpB (F0357_09630, A0A6A7Y458)
  (1S,2R)-1-C-(indol-3-yl)glycerol 3-phosphate + L-serine = D-glyceraldehyde 3-phosphate + L-tryptophan + H2O [RHEA:10532]
